EMBL GEMs Nocardia lijiangensis NBRC 108240: Cell Envelope Biosynthesis
Organism: Nocardia lijiangensis NBRC 108240
106 reactions and 57 genes.
The model file names no subsystems; reactions are grouped by the subsystem or pathway that their identifiers have in BiGG, VMH, KEGG or MetaCyc, so a group may be only a fragment of its pathway.

reaction | equation | compartment | EC | gene rule | PMID
3OAR40: 3-oxoacyl-[acyl-carrier-protein] reductase (n-C4:0) | Acetoacetyl-ACP + H+ + Nicotinamide adenine dinucleotide phosphate - reduced <=> (3R)-3-Hydroxyacyl-[acyl-carrier protein] + Nicotinamide adenine dinucleotide phosphate | cytosol | 1.1.1.100 | WP_067837601.1 or WP_067841299.1 or WP_067845162.1 or WP_067847231.1 or WP_084510292.1 | -
3HAD40: 3-hydroxyacyl-[acyl-carrier-protein] dehydratase (n-C4:0) | (3R)-3-Hydroxyacyl-[acyl-carrier protein] => But-2-enoyl-[acyl-carrier protein] + H2O | cytosol | 4.2.1.58 | - | -
EAR40x: Enoyl-[acyl-carrier-protein] reductase (NADH) (n-C4:0) | But-2-enoyl-[acyl-carrier protein] + H+ + Nicotinamide adenine dinucleotide - reduced => Butyryl-ACP (n-C4:0ACP) + Nicotinamide adenine dinucleotide | cytosol | 2.3.1.- | WP_067835059.1 | -
3OAS60: 3-oxoacyl-[acyl-carrier-protein] synthase (n-C6:0) | Butyryl-ACP (n-C4:0ACP) + H+ + Malonyl-[acyl-carrier protein] => 3-Oxohexanoyl-[acyl-carrier protein] + Acyl carrier protein + CO2 | cytosol | 2.3.1.86 | WP_067844939.1 or WP_067845654.1 or WP_084511077.1 | -
3OAR60: 3-oxoacyl-[acyl-carrier-protein] reductase (n-C6:0) | 3-Oxohexanoyl-[acyl-carrier protein] + H+ + Nicotinamide adenine dinucleotide phosphate - reduced <=> (R)-3-Hydroxyhexanoyl-[acyl-carrier protein] + Nicotinamide adenine dinucleotide phosphate | cytosol | 2.3.1.86 | WP_067837601.1 or WP_067841299.1 or WP_067845162.1 or WP_067847231.1 or WP_084510292.1 | -
3HAD60: 3-hydroxyacyl-[acyl-carrier-protein] dehydratase (n-C6:0) | (R)-3-Hydroxyhexanoyl-[acyl-carrier protein] => H2O + Trans-Hex-2-enoyl-[acyl-carrier protein] | cytosol | 4.2.1.59 | - | -
EAR60x: Enoyl-[acyl-carrier-protein] reductase (NADH) (n-C6:0) | H+ + Nicotinamide adenine dinucleotide - reduced + Trans-Hex-2-enoyl-[acyl-carrier protein] => Hexanoyl-ACP (n-C6:0ACP) + Nicotinamide adenine dinucleotide | cytosol | 2.3.1.- | WP_067835059.1 | -
3OAS80: 3-oxoacyl-[acyl-carrier-protein] synthase (n-C8:0) | H+ + Hexanoyl-ACP (n-C6:0ACP) + Malonyl-[acyl-carrier protein] => 3-Oxooctanoyl-[acyl-carrier protein] + Acyl carrier protein + CO2 | cytosol | 2.3.1.86 | WP_067844939.1 or WP_067845654.1 or WP_084511077.1 | -
3OAR80: 3-oxoacyl-[acyl-carrier-protein] reductase (n-C8:0) | 3-Oxooctanoyl-[acyl-carrier protein] + H+ + Nicotinamide adenine dinucleotide phosphate - reduced <=> (R)-3-Hydroxyoctanoyl-[acyl-carrier protein] + Nicotinamide adenine dinucleotide phosphate | cytosol | 2.3.1.86 | WP_067837601.1 or WP_067841299.1 or WP_067845162.1 or WP_067847231.1 or WP_084510292.1 | -
3HAD80: 3-hydroxyacyl-[acyl-carrier-protein] dehydratase (n-C8:0) | (R)-3-Hydroxyoctanoyl-[acyl-carrier protein] => H2O + Trans-Oct-2-enoyl-[acyl-carrier protein] | cytosol | 4.2.1.59 | - | -
EAR80x: Enoyl-[acyl-carrier-protein] reductase (NADH) (n-C8:0) | H+ + Nicotinamide adenine dinucleotide - reduced + Trans-Oct-2-enoyl-[acyl-carrier protein] => Nicotinamide adenine dinucleotide + Octanoyl-ACP (n-C8:0ACP) | cytosol | 2.3.1.- | WP_067835059.1 | -
3OAS100: 3-oxoacyl-[acyl-carrier-protein] synthase (n-C10:0) | H+ + Malonyl-[acyl-carrier protein] + Octanoyl-ACP (n-C8:0ACP) => 3-Oxodecanoyl-[acyl-carrier protein] + Acyl carrier protein + CO2 | cytosol | 2.3.1.86 | WP_067844939.1 or WP_067845654.1 or WP_084511077.1 | -
3OAR100: 3-oxoacyl-[acyl-carrier-protein] reductase (n-C10:0) | 3-Oxodecanoyl-[acyl-carrier protein] + H+ + Nicotinamide adenine dinucleotide phosphate - reduced <=> (R)-3-Hydroxydecanoyl-[acyl-carrier protein] + Nicotinamide adenine dinucleotide phosphate | cytosol | 2.3.1.86 | WP_067837601.1 or WP_067841299.1 or WP_067845162.1 or WP_067847231.1 or WP_084510292.1 | -
3HAD100: 3-hydroxyacyl-[acyl-carrier-protein] dehydratase (n-C10:0) | (R)-3-Hydroxydecanoyl-[acyl-carrier protein] => H2O + Trans-Dec-2-enoyl-[acyl-carrier protein] | cytosol | 4.2.1.59 | - | -
EAR100x: Enoyl-[acyl-carrier-protein] reductase (NADH) (n-C10:0) | H+ + Nicotinamide adenine dinucleotide - reduced + Trans-Dec-2-enoyl-[acyl-carrier protein] => Decanoyl-ACP (n-C10:0ACP) + Nicotinamide adenine dinucleotide | cytosol | 2.3.1.- | WP_067835059.1 | -
3OAS120: 3-oxoacyl-[acyl-carrier-protein] synthase (n-C12:0) | Decanoyl-ACP (n-C10:0ACP) + H+ + Malonyl-[acyl-carrier protein] => 3-Oxododecanoyl-[acyl-carrier protein] + Acyl carrier protein + CO2 | cytosol | 2.3.1.86 | WP_067844939.1 or WP_067845654.1 or WP_084511077.1 | -
3OAR120: 3-oxoacyl-[acyl-carrier-protein] reductase (n-C12:0) | 3-Oxododecanoyl-[acyl-carrier protein] + H+ + Nicotinamide adenine dinucleotide phosphate - reduced <=> (R)-3-Hydroxydodecanoyl-[acyl-carrier protein] + Nicotinamide adenine dinucleotide phosphate | cytosol | 2.3.1.86 | WP_067837601.1 or WP_067841299.1 or WP_067845162.1 or WP_067847231.1 or WP_084510292.1 | -
3HAD120: 3-hydroxyacyl-[acyl-carrier-protein] dehydratase (n-C12:0) | (R)-3-Hydroxydodecanoyl-[acyl-carrier protein] => H2O + Trans-Dodec-2-enoyl-[acyl-carrier protein] | cytosol | 4.2.1.59 | - | -
EAR120x: Enoyl-[acyl-carrier-protein] reductase (NADH) (n-C12:0) | H+ + Nicotinamide adenine dinucleotide - reduced + Trans-Dodec-2-enoyl-[acyl-carrier protein] => Dodecanoyl-ACP (n-C12:0ACP) + Nicotinamide adenine dinucleotide | cytosol | 2.3.1.- | WP_067835059.1 | -
3OAS140: 3-oxoacyl-[acyl-carrier-protein] synthase (n-C14:0) | Dodecanoyl-ACP (n-C12:0ACP) + H+ + Malonyl-[acyl-carrier protein] => 3-Oxotetradecanoyl-[acyl-carrier protein] + Acyl carrier protein + CO2 | cytosol | 2.3.1.86 | WP_067844939.1 or WP_067845654.1 or WP_084511077.1 | -
3OAR140: 3-oxoacyl-[acyl-carrier-protein] reductase (n-C14:0) | 3-Oxotetradecanoyl-[acyl-carrier protein] + H+ + Nicotinamide adenine dinucleotide phosphate - reduced <=> (R)-3-Hydroxytetradecanoyl-[acyl-carrier protein] + Nicotinamide adenine dinucleotide phosphate | cytosol | 2.3.1.86 | WP_067837601.1 or WP_067841299.1 or WP_067845162.1 or WP_067847231.1 or WP_084510292.1 | -
3HAD140: 3-hydroxyacyl-[acyl-carrier-protein] dehydratase (n-C14:0) | (R)-3-Hydroxytetradecanoyl-[acyl-carrier protein] => H2O + Trans-Tetradec-2-enoyl-[acyl-carrier protein] | cytosol | 4.2.1.59 | - | -
EAR140x: Enoyl-[acyl-carrier-protein] reductase (NADH) (n-C14:0) | H+ + Nicotinamide adenine dinucleotide - reduced + Trans-Tetradec-2-enoyl-[acyl-carrier protein] => Myristoyl-ACP (n-C14:0ACP) + Nicotinamide adenine dinucleotide | cytosol | 2.3.1.- | WP_067835059.1 | -
3OAS160: 3-oxoacyl-[acyl-carrier-protein] synthase (n-C16:0) | H+ + Malonyl-[acyl-carrier protein] + Myristoyl-ACP (n-C14:0ACP) => 3-Oxohexadecanoyl-[acyl-carrier protein] + Acyl carrier protein + CO2 | cytosol | 2.3.1.86 | WP_067844939.1 or WP_067845654.1 or WP_084511077.1 | -
3OAR160: 3-oxoacyl-[acyl-carrier-protein] reductase (n-C16:0) | 3-Oxohexadecanoyl-[acyl-carrier protein] + H+ + Nicotinamide adenine dinucleotide phosphate - reduced <=> R-3-hydroxypalmitoyl-[acyl-carrier protein] + Nicotinamide adenine dinucleotide phosphate | cytosol | 2.3.1.86 | WP_067837601.1 or WP_067841299.1 or WP_067845162.1 or WP_067847231.1 or WP_084510292.1 | -
3HAD160: 3-hydroxyacyl-[acyl-carrier-protein] dehydratase (n-C16:0) | R-3-hydroxypalmitoyl-[acyl-carrier protein] => H2O + Trans-Hexadec-2-enoyl-[acyl-carrier protein] | cytosol | 4.2.1.59 | - | -
EAR160x: Enoyl-[acyl-carrier-protein] reductase (NADH) (n-C16:0) | H+ + Nicotinamide adenine dinucleotide - reduced + Trans-Hexadec-2-enoyl-[acyl-carrier protein] => Nicotinamide adenine dinucleotide + Palmitoyl-ACP (n-C16:0ACP) | cytosol | 1.3.1.9 | WP_067835059.1 | -
3OAS180: 3-oxoacyl-[acyl-carrier-protein] synthase (n-C18:0) | H+ + Malonyl-[acyl-carrier protein] + Palmitoyl-ACP (n-C16:0ACP) => 3-Oxooctadecanoyl-[acyl-carrier protein] + Acyl carrier protein + CO2 | cytosol | 2.3.1.41 | WP_067844939.1 or WP_067845654.1 or WP_084511077.1 | -
3OAR180: 3-oxoacyl-[acyl-carrier-protein] reductase (n-C18:0) | 3-Oxooctadecanoyl-[acyl-carrier protein] + H+ + Nicotinamide adenine dinucleotide phosphate - reduced <=> (R)-3-Hydroxyoctadecanoyl-[acyl-carrier protein] + Nicotinamide adenine dinucleotide phosphate | cytosol | 1.1.1.100 | WP_067837601.1 or WP_067841299.1 or WP_067845162.1 or WP_067847231.1 or WP_084510292.1 | -
3HAD180: 3-hydroxyacyl-[acyl-carrier-protein] dehydratase (n-C18:0) | (R)-3-Hydroxyoctadecanoyl-[acyl-carrier protein] => H2O + Trans-octadec-2-enoyl-[acyl-carrier protein] | cytosol | 4.2.1.61 | - | -
EAR180x: Enoyl-[acyl-carrier-protein] reductase (NADH) (n-C18:0) | H+ + Nicotinamide adenine dinucleotide - reduced + Trans-octadec-2-enoyl-[acyl-carrier protein] => Nicotinamide adenine dinucleotide + Octadecanoyl-ACP (n-C18:0ACP) | cytosol | 1.3.1.9 | WP_067835059.1 | -
AACPS1: Acyl-[acyl-carrier-protein] synthetase (n-C14:0) | Acyl carrier protein + ATP + Tetradecanoate (n-C14:0) => AMP + Myristoyl-ACP (n-C14:0ACP) + Diphosphate | cytosol | 6.2.1.20 | WP_067845355.1 | -
AACPS2: Acyl-[acyl-carrier-protein] synthetase  (n-C14:1) | Acyl carrier protein + ATP + Tetradecenoate (n-C14:1) => AMP + Diphosphate + Cis-tetradec-7-enoyl-[acyl-carrier protein] (n-C14:1) | cytosol | 6.2.1.20 | WP_067845355.1 | -
3OAS161: 3-oxoacyl-[acyl-carrier-protein] synthase (n-C16:1) | H+ + Malonyl-[acyl-carrier protein] + Cis-tetradec-7-enoyl-[acyl-carrier protein] (n-C14:1) => 3-oxo-cis-palm-9-eoyl-[acyl-carrier protein] + Acyl carrier protein + CO2 | cytosol | 2.3.1.41 | WP_067844939.1 or WP_067845654.1 or WP_084511077.1 | -
3OAR161: 3-oxoacyl-[acyl-carrier-protein] reductase (n-C16:1) | 3-oxo-cis-palm-9-eoyl-[acyl-carrier protein] + H+ + Nicotinamide adenine dinucleotide phosphate - reduced => (R)-3-hydroxy-cis-palm-9-eoyl-[acyl-carrier protein] + Nicotinamide adenine dinucleotide phosphate | cytosol | 1.1.1.100 | WP_067837601.1 or WP_067841299.1 or WP_067845162.1 or WP_067847231.1 or WP_084510292.1 | -
3HAD161: 3-hydroxyacyl-[acyl-carrier-protein] dehydratase (n-C16:1) | (R)-3-hydroxy-cis-palm-9-eoyl-[acyl-carrier protein] => H2O + Trans-3-cis-9-palmitoleoyl-[acyl-carrier protein] | cytosol | 4.2.1.61 | - | -
EAR161x: Enoyl-[acyl-carrier-protein] reductase (NADH) (n-C16:1) | H+ + Nicotinamide adenine dinucleotide - reduced + Trans-3-cis-9-palmitoleoyl-[acyl-carrier protein] => Cis-hexadec-9-enoyl-[acyl-carrier protein] (n-C16:1) + Nicotinamide adenine dinucleotide | cytosol | 1.3.1.9 | WP_067835059.1 | -
3OAS181: 3-oxoacyl-[acyl-carrier-protein] synthase (n-C18:1) | H+ + Cis-hexadec-9-enoyl-[acyl-carrier protein] (n-C16:1) + Malonyl-[acyl-carrier protein] => 3-oxo-cis-vacc-11-enoyl-[acyl-carrier protein] + Acyl carrier protein + CO2 | cytosol | 2.3.1.179 | WP_067844939.1 or WP_067845654.1 or WP_084511077.1 | -
3OAR181: 3-oxoacyl-[acyl-carrier-protein] reductase (n-C18:1) | 3-oxo-cis-vacc-11-enoyl-[acyl-carrier protein] + H+ + Nicotinamide adenine dinucleotide phosphate - reduced => (R)-3-hydroxy-cis-vacc-11-enoyl-[acyl-carrier protein] + Nicotinamide adenine dinucleotide phosphate | cytosol | 1.1.1.100 | WP_067837601.1 or WP_067841299.1 or WP_067845162.1 or WP_067847231.1 or WP_084510292.1 | -
3HAD181: 3-hydroxyacyl-[acyl-carrier-protein] dehydratase (n-C18:1) | (R)-3-hydroxy-cis-vacc-11-enoyl-[acyl-carrier protein] => H2O + Trans-3-cis-11-vacceoyl-[acyl-carrier protein] | cytosol | 4.2.1.61 | - | -
EAR181x: Enoyl-[acyl-carrier-protein] reductase (NADH) (n-C18:1) | H+ + Nicotinamide adenine dinucleotide - reduced + Trans-3-cis-11-vacceoyl-[acyl-carrier protein] => Nicotinamide adenine dinucleotide + Cis-octadec-11-enoyl-[acyl-carrier protein] (n-C18:1) | cytosol | 1.3.1.9 | WP_067835059.1 | -
AACPS3: Acyl-[acyl-carrier-protein] synthetase  (n-C16:0) | Acyl carrier protein + ATP + Hexadecanoate (n-C16:0) => AMP + Palmitoyl-ACP (n-C16:0ACP) + Diphosphate | cytosol | 6.2.1.20 | WP_067845355.1 | -
AACPS4: Acyl-[acyl-carrier-protein] synthetase  (n-C16:1) | Acyl carrier protein + ATP + Hexadecenoate (n-C16:1) => AMP + Cis-hexadec-9-enoyl-[acyl-carrier protein] (n-C16:1) + Diphosphate | cytosol | - | WP_067845355.1 | -
AACPS5: Acyl-[acyl-carrier-protein] synthetase  (n-C18:1) | Acyl carrier protein + ATP + Octadecenoate (n-C18:1) => AMP + Cis-octadec-11-enoyl-[acyl-carrier protein] (n-C18:1) + Diphosphate | cytosol | - | WP_067845355.1 | -
AACPS6: Acyl-[acyl-carrier-protein] synthetase  (n-C18:0) | Acyl carrier protein + ATP + Octadecanoate (n-C18:0) => AMP + Octadecanoyl-ACP (n-C18:0ACP) + Diphosphate | cytosol | 6.2.1.20 | WP_067845355.1 | -
AACPS7: Acyl-[acyl-carrier-protein] synthetase  (n-C12:0) | Acyl carrier protein + ATP + Dodecanoate (n-C12:0) => AMP + Dodecanoyl-ACP (n-C12:0ACP) + Diphosphate | cytosol | 6.2.1. | WP_067845355.1 | -
AACPS8: Acyl-[acyl-carrier-protein] synthetase  (n-C10:0) | Acyl carrier protein + ATP + Decanoate (n-C10:0) => AMP + Decanoyl-ACP (n-C10:0ACP) + Diphosphate | cytosol | 6.2.1.20 | WP_067845355.1 | -
AACPS9: Acyl-[acyl-carrier-protein] synthetase  (n-C8:0) | Acyl carrier protein + ATP + Octanoate (n-C8:0) => AMP + Octanoyl-ACP (n-C8:0ACP) + Diphosphate | cytosol | 6.2.1. | WP_067845355.1 | -
T2DECAI: Trans-2-decenoyl-ACP isomerase | Trans-Dec-2-enoyl-[acyl-carrier protein] <=> Cis-dec-3-enoyl-[acyl-carrier protein] (n-C10:1) | cytosol | - | - | -
3OAS121: 3-oxoacyl-[acyl-carrier-protein] synthase (n-C12:1) | Cis-dec-3-enoyl-[acyl-carrier protein] (n-C10:1) + H+ + Malonyl-[acyl-carrier protein] => 3-oxo-cis-dodec-5-enoyl-[acyl-carrier protein] + Acyl carrier protein + CO2 | cytosol | 2.3.1.41 | WP_067844939.1 or WP_067845654.1 or WP_084511077.1 | -
3OAR121: 3-oxoacyl-[acyl-carrier-protein] reductase (n-C12:1) | 3-oxo-cis-dodec-5-enoyl-[acyl-carrier protein] + H+ + Nicotinamide adenine dinucleotide phosphate - reduced => (R)-3-hydroxy-cis-dodec-5-enoyl-[acyl-carrier protein] + Nicotinamide adenine dinucleotide phosphate | cytosol | 1.1.1.100 | WP_067837601.1 or WP_067841299.1 or WP_067845162.1 or WP_067847231.1 or WP_084510292.1 | -
3HAD121: 3-hydroxyacyl-[acyl-carrier-protein] dehydratase (n-C12:1) | (R)-3-hydroxy-cis-dodec-5-enoyl-[acyl-carrier protein] => H2O + Trans-3-cis-5-dodecenoyl-[acyl-carrier protein] | cytosol | 4.2.1.61 | - | -
EAR121x: Enoyl-[acyl-carrier-protein] reductase (NADH) (n-C12:1) | H+ + Nicotinamide adenine dinucleotide - reduced + Trans-3-cis-5-dodecenoyl-[acyl-carrier protein] => Cis-dodec-5-enoyl-[acyl-carrier protein] (n-C12:1) + Nicotinamide adenine dinucleotide | cytosol | 1.3.1.9 | WP_067835059.1 | -
3OAS141: 3-oxoacyl-[acyl-carrier-protein] synthase (n-C14:1) | Cis-dodec-5-enoyl-[acyl-carrier protein] (n-C12:1) + H+ + Malonyl-[acyl-carrier protein] => 3-oxo-cis-myristol-7-eoyl-[acyl-carrier protein] + Acyl carrier protein + CO2 | cytosol | 2.3.1.41 | WP_067844939.1 or WP_067845654.1 or WP_084511077.1 | -
3OAR141: 3-oxoacyl-[acyl-carrier-protein] reductase (n-C14:1) | 3-oxo-cis-myristol-7-eoyl-[acyl-carrier protein] + H+ + Nicotinamide adenine dinucleotide phosphate - reduced => (R)-3-hydroxy-cis-myristol-7-eoyl-[acyl-carrier protein] + Nicotinamide adenine dinucleotide phosphate | cytosol | 1.1.1.100 | WP_067837601.1 or WP_067841299.1 or WP_067845162.1 or WP_067847231.1 or WP_084510292.1 | -
3HAD141: 3-hydroxyacyl-[acyl-carrier-protein] dehydratase (n-C14:1) | (R)-3-hydroxy-cis-myristol-7-eoyl-[acyl-carrier protein] => H2O + Trans-3-cis-7-myristoleoyl-[acyl-carrier protein] | cytosol | 4.2.1.61 | - | -
EAR141x: Enoyl-[acyl-carrier-protein] reductase (NADH) (n-C14:1) | H+ + Nicotinamide adenine dinucleotide - reduced + Trans-3-cis-7-myristoleoyl-[acyl-carrier protein] => Nicotinamide adenine dinucleotide + Cis-tetradec-7-enoyl-[acyl-carrier protein] (n-C14:1) | cytosol | 1.3.1.9 | WP_067835059.1 | -
ALAALAr: D-alanine-D-alanine ligase (reversible) | 2 D-Alanine + ATP <=> ADP + D-Alanyl-D-alanine + H+ + Phosphate | cytosol | 6.3.2.4 | WP_067832589.1 | -
UGMDDS: UDP-N-acetylmuramoyl-L-alanyl-D-glutamyl-meso-2,6-diaminopimeloyl-D-alanyl-D-alanine synthetase | D-Alanyl-D-alanine + ATP + UDP-N-acetylmuramoyl-L-alanyl-D-gamma-glutamyl-meso-2,6-diaminopimelate => ADP + H+ + Phosphate + UDP-N-acetylmuramoyl-L-alanyl-D-glutamyl-meso-2,6-diaminopimeloyl-D-alanyl-D-alanine | cytosol | 6.3.2.10 | WP_067849181.1 | -
PAPPT3: Phospho-N-acetylmuramoyl-pentapeptide-transferase (meso-2,6-diaminopimelate) | Undecaprenyl phosphate + UDP-N-acetylmuramoyl-L-alanyl-D-glutamyl-meso-2,6-diaminopimeloyl-D-alanyl-D-alanine => Undecaprenyl-diphospho-N-acetylmuramoyl-L-alanyl-D-glutamyl-meso-2,6-diaminopimeloyl-D-alanyl-D-alanine + UMP | cytosol | 2.7.8.13 | WP_067849178.1 | -
UAGPT3: UDP-N-acetylglucosamine-N-acetylmuramyl-(pentapeptide)pyrophosphoryl-undecaprenol N-acetylglucosamine transferase | UDP-N-acetyl-D-glucosamine + Undecaprenyl-diphospho-N-acetylmuramoyl-L-alanyl-D-glutamyl-meso-2,6-diaminopimeloyl-D-alanyl-D-alanine => H+ + Undecaprenyl-diphospho-N-acetylmuramoyl-(N-acetylglucosamine)-L-ala-D-glu-meso-2,6-diaminopimeloyl-D-ala-D-ala + UDP | cytosol | 2.4.1.227 | WP_067837375.1 | -
ETHAAL: Ethanolamine ammonia-lyase | Ethanolamine => Acetaldehyde + Ammonium | cytosol | 4.3.1.7 | (WP_067834457.1 and WP_067834459.1) or (WP_067834457.1 and WP_067834650.1) | -
FACOAL100t2pp: Fatty-acid-CoA ligase (decanoate transport via vectoral Co-A coupling) | ATP [cytosol] + Coenzyme A [cytosol] + Decanoate (n-C10:0) [periplasm] + H+ [periplasm] => AMP [cytosol] + Decanoyl-CoA (n-C10:0CoA) [cytosol] + H+ [cytosol] + Diphosphate [cytosol] | several | - | WP_067835882.1 or WP_067840524.1 or WP_067841703.1 or WP_067845355.1 or WP_067846163.1 or WP_067846257.1 or WP_067846260.1 or WP_067847171.1 or WP_067847696.1 | -
FACOAE100: Fatty-acid-CoA thioesterase (decanoate) | Decanoyl-CoA (n-C10:0CoA) + H2O => Coenzyme A + Decanoate (n-C10:0) + H+ | cytosol | 3.1.2.2 | - | -
FACOAL120t2pp: Fatty-acid-CoA ligase (dodecanoate transport via vectoral Co-A coupling) | ATP [cytosol] + Coenzyme A [cytosol] + Dodecanoate (n-C12:0) [periplasm] + H+ [periplasm] => AMP [cytosol] + Dodecanoyl-CoA (n-C12:0CoA) [cytosol] + H+ [cytosol] + Diphosphate [cytosol] | several | - | WP_067835882.1 or WP_067840524.1 or WP_067841703.1 or WP_067845355.1 or WP_067846163.1 or WP_067846257.1 or WP_067846260.1 or WP_067847171.1 or WP_067847696.1 | -
FACOAL140t2pp: Fatty-acid-CoA ligase (tetradecanoate transport via vectoral Co-A coupling) | ATP [cytosol] + Coenzyme A [cytosol] + H+ [periplasm] + Tetradecanoate (n-C14:0) [periplasm] => AMP [cytosol] + H+ [cytosol] + Diphosphate [cytosol] + Tetradecanoyl-CoA (n-C14:0CoA) [cytosol] | several | - | WP_067835882.1 or WP_067840524.1 or WP_067841703.1 or WP_067845355.1 or WP_067846163.1 or WP_067846257.1 or WP_067846260.1 or WP_067847171.1 or WP_067847696.1 | -
FACOAE140: Fatty-acid-CoA thioesterase (tetradecanoate) | H2O + Tetradecanoyl-CoA (n-C14:0CoA) => Coenzyme A + H+ + Tetradecanoate (n-C14:0) | cytosol | 3.1.2.2 | WP_084511163.1 | -
FACOAL141t2pp: Fatty-acid-CoA ligase (tetradecenoate transport via vectoral Co-A coupling) | ATP [cytosol] + Coenzyme A [cytosol] + H+ [periplasm] + Tetradecenoate (n-C14:1) [periplasm] => AMP [cytosol] + H+ [cytosol] + Diphosphate [cytosol] + Tetradecenoyl-CoA (n-C14:1CoA) [cytosol] | several | - | WP_067835882.1 or WP_067840524.1 or WP_067845355.1 or WP_067846163.1 or WP_067846257.1 or WP_067847171.1 or WP_067847696.1 | -
FACOAL160t2pp: Fatty-acid-CoA ligase (hexadecanoate transport via vectoral Co-A coupling) | ATP [cytosol] + Coenzyme A [cytosol] + H+ [periplasm] + Hexadecanoate (n-C16:0) [periplasm] => AMP [cytosol] + H+ [cytosol] + Palmitoyl-CoA (n-C16:0CoA) [cytosol] + Diphosphate [cytosol] | several | - | WP_067835882.1 or WP_067840524.1 or WP_067841703.1 or WP_067845355.1 or WP_067846163.1 or WP_067846257.1 or WP_067846260.1 or WP_067847171.1 or WP_067847696.1 | -
FACOAE160: Fatty-acid-CoA thioesterase (hexadecanoate) | H2O + Palmitoyl-CoA (n-C16:0CoA) => Coenzyme A + H+ + Hexadecanoate (n-C16:0) | cytosol | 3.1.2.22 | WP_084511163.1 | -
FACOAL161t2pp: Fatty-acid-CoA ligase (hexadecenoate transport via vectoral Co-A coupling) | ATP [cytosol] + Coenzyme A [cytosol] + H+ [periplasm] + Hexadecenoate (n-C16:1) [periplasm] => AMP [cytosol] + H+ [cytosol] + Hexadecenoyl-CoA (n-C16:1CoA) [cytosol] + Diphosphate [cytosol] | several | - | WP_067835882.1 or WP_067840524.1 or WP_067845355.1 or WP_067846163.1 or WP_067846257.1 or WP_067847171.1 or WP_067847696.1 | -
FACOAL180t2pp: Fatty-acid-CoA ligase (octadecanoate transport via vectoral Co-A coupling) | ATP [cytosol] + Coenzyme A [cytosol] + H+ [periplasm] + Octadecanoate (n-C18:0) [periplasm] => AMP [cytosol] + H+ [cytosol] + Diphosphate [cytosol] + Stearoyl-CoA (n-C18:0CoA) [cytosol] | several | - | WP_067835882.1 or WP_067840524.1 or WP_067845355.1 or WP_067846163.1 or WP_067846257.1 or WP_067847171.1 or WP_067847696.1 | -
FACOAE180: Fatty-acid-CoA thioesterase (octadecanoate) | H2O + Stearoyl-CoA (n-C18:0CoA) => Coenzyme A + H+ + Octadecanoate (n-C18:0) | cytosol | 3.1.2.2 | WP_084511163.1 | -
FACOAL181t2pp: Fatty-acid-CoA ligase (octadecenoate transport via vectoral Co-A coupling) | ATP [cytosol] + Coenzyme A [cytosol] + H+ [periplasm] + Octadecenoate (n-C18:1) [periplasm] => AMP [cytosol] + H+ [cytosol] + Octadecenoyl-CoA (n-C18:1CoA) [cytosol] + Diphosphate [cytosol] | several | - | WP_067835882.1 or WP_067840524.1 or WP_067845355.1 or WP_067846163.1 or WP_067846257.1 or WP_067847171.1 or WP_067847696.1 | -
FACOAL60t2pp: Fatty-acid-CoA ligase (hexanoate transport via vectoral Co-A coupling) | ATP [cytosol] + Coenzyme A [cytosol] + H+ [periplasm] + Hexanoate (n-C6:0) [periplasm] => AMP [cytosol] + H+ [cytosol] + Hexanoyl-CoA (n-C6:0CoA) [cytosol] + Diphosphate [cytosol] | several | - | WP_067835882.1 or WP_067840524.1 or WP_067841703.1 or WP_067845355.1 or WP_067846163.1 or WP_067846257.1 or WP_067846260.1 or WP_067847171.1 or WP_067847696.1 | -
FACOAL80t2pp: Fatty-acid-CoA ligase (octanoate transport via vectoral Co-A coupling) | ATP [cytosol] + Coenzyme A [cytosol] + H+ [periplasm] + Octanoate (n-C8:0) [periplasm] => AMP [cytosol] + H+ [cytosol] + Octanoyl-CoA (n-C8:0CoA) [cytosol] + Diphosphate [cytosol] | several | - | WP_067835882.1 or WP_067840524.1 or WP_067841703.1 or WP_067845355.1 or WP_067846163.1 or WP_067846257.1 or WP_067846260.1 or WP_067847171.1 or WP_067847696.1 | -
FACOAE80: Fatty-acid-CoA thioesterase (octanoate) | H2O + Octanoyl-CoA (n-C8:0CoA) => Coenzyme A + H+ + Octanoate (n-C8:0) | cytosol | - | - | -
G1PACT: Glucosamine-1-phosphate N-acetyltransferase | Acetyl-CoA + D-Glucosamine 1-phosphate => N-Acetyl-D-glucosamine 1-phosphate + Coenzyme A + H+ | cytosol | 2.3.1.157 | WP_067835508.1 | -
UAGDP: UDP-N-acetylglucosamine diphosphorylase | N-Acetyl-D-glucosamine 1-phosphate + H+ + UTP => Diphosphate + UDP-N-acetyl-D-glucosamine | cytosol | 2.7.7.23 | WP_067835508.1 | -
UAGCVT: UDP-N-acetylglucosamine 1-carboxyvinyltransferase | Phosphoenolpyruvate + UDP-N-acetyl-D-glucosamine => Phosphate + UDP-N-acetyl-3-O-(1-carboxyvinyl)-D-glucosamine | cytosol | 2.5.1.7 | WP_067844687.1 | -
UAPGR: UDP-N-acetylenolpyruvoylglucosamine reductase | H+ + Nicotinamide adenine dinucleotide phosphate - reduced + UDP-N-acetyl-3-O-(1-carboxyvinyl)-D-glucosamine => Nicotinamide adenine dinucleotide phosphate + UDP-N-acetylmuramate | cytosol | 1.3.1.98 | WP_084510721.1 | -
UAMAS: UDP-N-acetylmuramoyl-L-alanine synthetase | L-Alanine + ATP + UDP-N-acetylmuramate => ADP + H+ + Phosphate + UDP-N-acetylmuramoyl-L-alanine | cytosol | 6.3.2.8 | WP_067848109.1 | -
UAMAGS: UDP-N-acetylmuramoyl-L-alanyl-D-glutamate synthetase | ATP + D-Glutamate + UDP-N-acetylmuramoyl-L-alanine => ADP + H+ + Phosphate + UDP-N-acetylmuramoyl-L-alanyl-D-glutamate | cytosol | 6.3.2.9 | WP_067849175.1 | -
UAAGDS: UDP-N-acetylmuramoyl-L-alanyl-D-glutamyl-meso-2,6-diaminopimelate synthetase | Meso-2,6-Diaminoheptanedioate + ATP + UDP-N-acetylmuramoyl-L-alanyl-D-glutamate => ADP + H+ + Phosphate + UDP-N-acetylmuramoyl-L-alanyl-D-gamma-glutamyl-meso-2,6-diaminopimelate | cytosol | 6.3.2.13 | WP_067844850.1 | -
G1PCTYT: Alpha-D-glucose cytidylyltransferase | CTP + D-Glucose 1-phosphate + H+ <=> Diphosphate + CDP-glucose | cytosol | 2.7.7.33 | WP_067839045.1 | -
CDPGLC46DH: CDP glucose 4 6 dehydratase | CDP-glucose => H2O + CDP-4-dehydro-6-deoxy-D-glucose | cytosol | 4.2.1.45 | - | -
CDP4D6DGLCRx: CDP 4 dehydro 6 deoxyglucose reductase | H+ + Nicotinamide adenine dinucleotide - reduced + CDP-4-dehydro-6-deoxy-D-glucose => H2O + Nicotinamide adenine dinucleotide + CDP-4-dehydro-3-6-dideoxy-D-glucose | cytosol | - | - | -
CDPABEQS: CDP abequose synthase | H+ + Nicotinamide adenine dinucleotide - reduced + CDP-4-dehydro-3-6-dideoxy-D-glucose => Nicotinamide adenine dinucleotide + CDP-abequose | cytosol | - | - | -
G1PTT: Glucose-1-phosphate thymidylyltransferase | DTTP + D-Glucose 1-phosphate + H+ => DTDPglucose + Diphosphate | cytosol | 2.7.7.24 | WP_067836143.1 or WP_067839045.1 | -
TDPGDH: DTDPglucose 4,6-dehydratase | DTDPglucose => DTDP-4-dehydro-6-deoxy-D-glucose + H2O | cytosol | 4.2.1.46 | WP_067837338.1 or WP_067837343.1 or WP_067845802.1 or WP_067845819.1 | -
TDPDRE: DTDP-4-dehydrorhamnose 3,5-epimerase | DTDP-4-dehydro-6-deoxy-D-glucose => DTDP-4-dehydro-6-deoxy-L-mannose | cytosol | 5.1.3.13 | WP_067836145.1 or WP_067839051.1 | -
TDPDRR: DTDP-4-dehydrorhamnose reductase | DTDP-4-dehydro-6-deoxy-L-mannose + H+ + Nicotinamide adenine dinucleotide phosphate - reduced => DTDP-L-rhamnose + Nicotinamide adenine dinucleotide phosphate | cytosol | 1.1.1.133 | WP_084511362.1 | -
GALUi: UTP-glucose-1-phosphate uridylyltransferase (irreversible) | D-Glucose 1-phosphate + H+ + UTP => Diphosphate + UDPglucose | cytosol | 2.7.7.9 | WP_067845423.1 or WP_084511310.1 | -
UDPGD: UDPglucose 6-dehydrogenase | H2O + 2 Nicotinamide adenine dinucleotide + UDPglucose => 3 H+ + 2 Nicotinamide adenine dinucleotide - reduced + UDP-D-glucuronate | cytosol | 1.1.1.22 | WP_067836105.1 | -
GF6PTA: Glutamine-fructose-6-phosphate transaminase | D-Fructose 6-phosphate + L-Glutamine => D-Glucosamine 6-phosphate + L-Glutamate | cytosol | 2.6.1.16 | WP_067833062.1 or WP_067838727.1 or WP_067841080.1 | -
GLUR: Glutamate racemase | D-Glutamate <=> L-Glutamate | cytosol | 5.1.1.3 | WP_067838401.1 | -
MDDCP1ex: Murein D,D-carboxypeptidase (murein5px4p) (periplasm) | H2O + Two disacharide linked murein units, pentapeptide crosslinked tetrapeptide (A2pm->D-ala) (middle of chain) => D-Alanine + Two disacharide linked murein units, tetrapeptide corsslinked tetrapeptide (A2pm->D-ala) (middle of chain) | extracellular space | 3.4.16.4 | WP_084510451.1 | -
MDDCP2ex: Murein D,D-carboxypeptidase (murein5px4px4p) (periplasm) | H2O + Three disacharide linked murein units (pentapeptide crosslinked tetrapeptide (A2pm->D-ala) tetrapeptide corsslinked tetrapeptide (A2pm->D-ala)) (middle of chain) => D-Alanine + Three disacharide linked murein units (tetrapeptide crosslinked tetrapeptide (A2pm->D-ala) & tetrapeptide corsslinked tetrapeptide (A2pm->D-ala)) (middle of chain) | extracellular space | 3.4.16.4 | WP_084510451.1 | -
MDDCP3ex: Murein D,D-carboxypeptidase (murein5p5p) (periplasm) | H2O + Two linked disacharide pentapeptide murein units (uncrosslinked, middle of chain) => D-Alanine + Two linked disacharide pentapeptide and tetrapeptide murein units (uncrosslinked, middle of chain) | extracellular space | 3.4.16.4 | WP_084510451.1 | -
MDDCP4ex: Murein D,D-carboxypeptidase (murein5p4p) (periplasm) | H2O + Two linked disacharide pentapeptide and tetrapeptide murein units (uncrosslinked, middle of chain) => D-Alanine + Two linked disacharide tetrapeptide murein units (uncrosslinked, middle of chain) | extracellular space | 3.4.16.4 | WP_084510451.1 | -
MDDCP5ex: Murein D,D-carboxypeptidase (murein5p3p) (periplasm) | H2O + Two linked disacharide pentapeptide and tripeptide murein units (uncrosslinked, middle of chain) => D-Alanine + Two linked disacharide tetrapeptide and tripeptide murein units (uncrosslinked, middle of chain) | extracellular space | 3.4.16.4 | WP_084510451.1 | -
MI1PP: Myo-inositol 1-phosphatase | H2O + 1D-myo-Inositol 1-phosphate => Myo-Inositol + Phosphate | cytosol | 3.1.3.25 | WP_067834368.1 or WP_067839579.1 or WP_067840560.1 or WP_067846751.1 or WP_067848697.1 | -
OACT: O-antigen Acetyl-Transferase | Acetyl-CoA + Undecaprenyl diphosphate galactose-rhamnose-mannose-abequose => Coenzyme A + Undecaprenyl diphosphate galactose-rhamnose-mannose-abequose-acetyl | cytosol | - | - | -
UDCPDP: Undecaprenyl-diphosphatase | H2O + Undecaprenyl diphosphate => H+ + Phosphate + Undecaprenyl phosphate | cytosol | - | WP_067834292.1 or WP_084510606.1 | -
GDPMNP: GDP-mannose phyrophosphatase | GDP-D-mannose + H2O => GMP + 2 H+ + D-Mannose 1-phosphate | cytosol | 3.6.1.21 | - | -
MAN1PT2: Mannose-1-phosphate guanylyltransferase (GDP) | GDP + H+ + D-Mannose 1-phosphate => GDP-D-mannose + Phosphate | cytosol | 2.7.7.22 | WP_067848675.1 | -